Pathway: Inositol phosphate metabolism - Burkholderia plantarii ATCC 43733
KEGG pathway bpla00562
Organism: Burkholderia plantarii ATCC 43733 (Prokaryotes > Bacteria > Betaproteobacteria > Burkholderia)
The steps and any description are KEGG's general ones. This genome's genes are matched to them by orthology.
Class: Metabolism > Carbohydrate metabolism

Reactions
1D-myo-Inositol 3-phosphate => myo-Inositol. 1D-myo-Inositol 3-phosphate + H2O <=> myo-Inositol + Orthophosphate (R01187, EC 3.1.3.25). Catalysed by myo-inositol-1(or 4)-monophosphatase: bpln_1g10500, bpln_1g24990.
1-Phosphatidyl-D-myo-inositol => Inositol 1-phosphate. 1-Phosphatidyl-D-myo-inositol + H2O <=> Inositol 1-phosphate + 1,2-Diacyl-sn-glycerol (R03332, EC 3.1.4.3, 4.6.1.13). Catalysed by phospholipase C: bpln_1g09840, bpln_1g17350, bpln_2g07490, bpln_2g13580; 1-phosphatidylinositol phosphodiesterase: bpln_1g07890.
Inositol 1-phosphate => myo-Inositol. Inositol 1-phosphate + H2O <=> myo-Inositol + Orthophosphate (R01185, EC 3.1.3.25). Catalysed by myo-inositol-1(or 4)-monophosphatase: bpln_1g10500, bpln_1g24990.
myo-Inositol <=> 2,4,6/3,5-Pentahydroxycyclohexanone. myo-Inositol + NAD+ <=> 2,4,6/3,5-Pentahydroxycyclohexanone + NADH + H+ (R01183, EC 1.1.1.18). Catalysed by myo-inositol 2-dehydrogenase / D-chiro-inositol 1-dehydrogenase: bpln_1g15020, bpln_1g15030.
2,4,6/3,5-Pentahydroxycyclohexanone <=> 3D-3,5/4-Trihydroxycyclohexane-1,2-dione. 2,4,6/3,5-Pentahydroxycyclohexanone <=> 3D-3,5/4-Trihydroxycyclohexane-1,2-dione + H2O (R02782, EC 4.2.1.44). Catalysed by inosose dehydratase: bpln_1g14950.
3D-3,5/4-Trihydroxycyclohexane-1,2-dione => 5-Deoxy-D-glucuronate. 3D-3,5/4-Trihydroxycyclohexane-1,2-dione + H2O <=> 5-Deoxy-D-glucuronate (R08603, EC 3.7.1.22). Catalysed by 3D-(3,5/4)-trihydroxycyclohexane-1,2-dione acylhydrolase (decyclizing): bpln_1g14960.
5-Deoxy-D-glucuronate <=> 2-Deoxy-5-keto-D-gluconic acid (R08503, EC 5.3.1.30). Catalysed by 5-deoxy-glucuronate isomerase: bpln_1g14940.
2-Deoxy-5-keto-D-gluconic acid => 2-Deoxy-5-keto-D-gluconic acid 6-phosphate. 2-Deoxy-5-keto-D-gluconic acid + ATP <=> 2-Deoxy-5-keto-D-gluconic acid 6-phosphate + ADP (R05661, EC 2.7.1.92). Catalysed by 5-dehydro-2-deoxygluconokinase: bpln_1g14970.
3-Oxopropanoate => Acetyl-CoA. 3-Oxopropanoate + CoA + NAD+ <=> Acetyl-CoA + CO2 + NADH + H+ (R00705, EC 1.2.1.18, 1.2.1.27). Catalysed by malonate-semialdehyde dehydrogenase (acetylating) / methylmalonate-semialdehyde dehydrogenase: bpln_1g11020, bpln_2g08900, bpln_2g20750.
3-Oxopropanoate => Acetyl-CoA. 3-Oxopropanoate + CoA + NADP+ <=> Acetyl-CoA + CO2 + NADPH + H+ (R00706, EC 1.2.1.18). Catalysed by malonate-semialdehyde dehydrogenase (acetylating) / methylmalonate-semialdehyde dehydrogenase: bpln_1g11020, bpln_2g08900, bpln_2g20750.
Glycerone phosphate => D-Glyceraldehyde 3-phosphate. D-Glyceraldehyde 3-phosphate <=> Glycerone phosphate (R01015, EC 5.3.1.1). Catalysed by triosephosphate isomerase (TIM): bpln_1g27060.
myo-Inositol 4-phosphate => myo-Inositol. myo-Inositol 4-phosphate + H2O <=> myo-Inositol + Orthophosphate (R01186, EC 3.1.3.25). Catalysed by myo-inositol-1(or 4)-monophosphatase: bpln_1g10500, bpln_1g24990.
1D-chiro-Inositol <=> 1-Keto-D-chiro-inositol. 1D-chiro-Inositol + NAD+ <=> 1-Keto-D-chiro-inositol + NADH + H+ (R09951, EC 1.1.1.369). Catalysed by myo-inositol 2-dehydrogenase / D-chiro-inositol 1-dehydrogenase: bpln_1g15020, bpln_1g15030.
scyllo-Inositol <=> 2,4,6/3,5-Pentahydroxycyclohexanone. scyllo-Inositol + NADP+ <=> 2,4,6/3,5-Pentahydroxycyclohexanone + NADPH + H+ (R09954, EC 1.1.1.-). Catalysed by scyllo-inositol 2-dehydrogenase (NADP+): bpln_1g16280.
